Organism: Volvox carteri
Source: VcarteriCyc enzyme list, placed on PMN pathways by enzyme name (computationally predicted pathway/genome database)

Steps:
1. chorismate => prephenate (EC 5.4.99.5)
   enzyme: chorismate mutase, encoded by Vocar.0019s0061
2. prephenate + L-aspartate <=> L-arogenate + oxaloacetate (EC 2.6.1.78)
   no enzyme is linked to this step in the database
3. prephenate + L-glutamate <=> L-arogenate + 2-oxoglutarate (EC 2.6.1.79)
   no enzyme is linked to this step in the database
   follows step 1
4. L-arogenate + NAD+ => L-tyrosine + CO2 + NADH (EC 1.3.1.43)
   enzyme: arogenate dehydrogenase, encoded by Vocar.0002s0209
   follows step 2

Genes (2): Vocar.0019s0061, Vocar.0002s0209

Pathway name: L-tyrosine biosynthesis III

Identifier: PWY-6120
Pathway class: L-tyrosine Biosynthesis
Expected taxonomic range: Embryophyta; Fungi; Bacteria
References: PMID 12354106, 4206476, 4379953, 15171683, 2590341

Summary (from the reference record of this pathway):
General Background The three aromatic amino acids, L-tryptophan, L-tyrosine, and L-phenylalanine, derived from the common precursor chorismate, are constituents of proteins, and precursors of many plant secondary metabolites. Two steps are required for conversion of prephenate to L-tyrosine: a dehydrogenation/decarboxylation and a transamination. Two possible routes for this conversion are known. In the route described in tyrosine biosynthesis I the decarboxylation occurs first, resulting in the intermediate 4-hydroxyphenylpyruvate, followed by a transamination to L-tyrosine. In the second route, described here, transamination occurs first, resulting in formation of L-arogenate, which is subsequently decarboxylated to L-tyrosine. While the first route has been confirmed in many microorganisms, including E.coli and yeast, some other bacteria, including cyanobacteria, as well as many plants, employ the arogenate route [PMID 4206476, 3298985]. The two routes have been reported to co-exist in many microorganisms. In addition, the 4-hydroxyphenylpyruvate route cannot be completely ruled out for plants based on these facts: 1) early studies detected prephenate dehydrogenase activity in mung bean shoots [PMID 4379953]. 2) the Arabidopsis arogenate dehydrogenase TyrAAT2 presents a weak prephenate dehydrogenase activity [PMID 12354106], even though the high Km for prephenate and low specific activity of prephenate dehydrogenase reaction indicates the reaction is unlikely physiologically significant. Two types of arogenate dehydrogenase are known, that utilze either NADP+ or NAD+. These two types are described by the pathways tyrosine biosynthesis II and tyrosine biosynthesis III, respectively. About This Pathway The two key reactions in this pathway are catalyzed by the enzymes prephenate aminotransferase and arogenate dehydrogenase, respectively. Arogenate is the branch-point and the immediate precursor for the synthesis of both tyrosine and phenylalanine. Arogenate dehydrogenase is the key enzyme channeling arogenate towards tyrosine synthesis. Its activity is strongly feedback inhibited by tyrosine. The Arabidopsis arogenate dehydrogenase [PMID 12354106], as well as the enzyme from the cyanobacterium Synechocystis sp. PCC 6803 [PMID 15171683], are strictly NADP-dependent (see tyrosine biosynthesis II). The enzymes from maize and the actinobacterium Actinoplanes missouriensis [PMID 2590341] are strictly NAD-dependent.
